Organism: Achromobacter spanius. Proteins placed by automatic annotation (unreviewed entries).

Sub-pathway: L-ectoine from L-aspartate 4-semialdehyde
Step 1 of 3: diaminobutyrate--2-oxoglutarate transaminase (EC 2.6.1.76). Genes: ectB (CLM73_08925, A0A2S0I5G5)
  L-2,4-diaminobutanoate + 2-oxoglutarate = L-aspartate 4-semialdehyde + L-glutamate [RHEA:11160]
Step 2 of 3: diaminobutyrate acetyltransferase (EC 2.3.1.178). Genes: ectA (CLM73_08920, A0A2S0I5B2)
  L-2,4-diaminobutanoate + acetyl-CoA = (2S)-4-acetamido-2-aminobutanoate + CoA + H(+) [RHEA:16901]
Step 3 of 3: ectoine synthase (EC 4.2.1.108). Genes: ectC (CLM73_08930, A0A2S0I5J3)
  (2S)-4-acetamido-2-aminobutanoate = L-ectoine + H2O [RHEA:17281]

Pathway: ectoine biosynthesis (amine and polyamine biosynthesis) in Achromobacter spanius.
